EMBL GEMs Prochlorococcus marinus str MIT 9107: Cofactor and Prosthetic Group Biosynthesis
Organism: Prochlorococcus marinus str MIT 9107
94 reactions and 70 genes.
The model file names no subsystems; reactions are grouped by the subsystem or pathway that their identifiers have in BiGG, VMH, KEGG or MetaCyc, so a group may be only a fragment of its pathway.

1. 4-amino-4-deoxychorismate synthase (ADCS), EC 2.6.1.85
   Chorismate + L-Glutamine => 4-amino-4-deoxychorismate + L-Glutamate  (cytosol)
   Genes: WP_032513205.1 and WP_032514633.1

2. 4-aminobenzoate synthase (ADCL), EC 4.1.3.38
   4-amino-4-deoxychorismate => 4-Aminobenzoate + H+ + Pyruvate  (cytosol)

3. 1-deoxy-D-xylulose 5-phosphate synthase (DXPS), EC 2.2.1.7
   Glyceraldehyde 3-phosphate + H+ + Pyruvate => CO2 + 1-deoxy-D-xylulose 5-phosphate  (cytosol)
   Genes: WP_032514357.1

4. 1-deoxy-D-xylulose reductoisomerase (DXPRIi), EC 1.1.1.267
   1-deoxy-D-xylulose 5-phosphate + H+ + Nicotinamide adenine dinucleotide phosphate - reduced => 2-C-methyl-D-erythritol 4-phosphate + Nicotinamide adenine dinucleotide phosphate  (cytosol)
   Genes: WP_080726892.1

5. 2-C-methyl-D-erythritol 4-phosphate cytidylyltransferase (MEPCT), EC 2.7.7.60
   2-C-methyl-D-erythritol 4-phosphate + CTP + H+ => 4-(cytidine 5'-diphospho)-2-C-methyl-D-erythritol + Diphosphate  (cytosol)
   Genes: WP_032513965.1

6. 4-(cytidine 5'-diphospho)-2-C-methyl-D-erythritol kinase (CDPMEK), EC 2.7.1.148
   4-(cytidine 5'-diphospho)-2-C-methyl-D-erythritol + ATP => 2-phospho-4-(cytidine 5'-diphospho)-2-C-methyl-D-erythritol + ADP + H+  (cytosol)
   Genes: WP_032523590.1

7. 2-C-methyl-D-erythritol 2,4-cyclodiphosphate synthase (MECDPS), EC 4.6.1.12
   2-phospho-4-(cytidine 5'-diphospho)-2-C-methyl-D-erythritol => 2-C-methyl-D-erythritol 2,4-cyclodiphosphate + CMP  (cytosol)
   Genes: WP_072013171.1

8. Pyridoxine 5'-phosphate synthase (PDX5PS)
   1-deoxy-D-xylulose 5-phosphate + Nicotinamide adenine dinucleotide + O-Phospho-4-hydroxy-L-threonine => CO2 + H+ + 2 H2O + Nicotinamide adenine dinucleotide - reduced + Pyridoxine 5'-phosphate + Phosphate  (cytosol)
   Genes: WP_032514085.1

9. Pyridoxine 5'-phosphate oxidase (PDX5POi), EC 1.4.3.5
   O2 + Pyridoxine 5'-phosphate => Hydrogen peroxide + Pyridoxal 5'-phosphate  (cytosol)
   Genes: WP_032513090.1 or WP_032513161.1

10. Alanine transaminase (ALATA_L2)
   L-Alanine + Pyridoxal 5'-phosphate => Pyridoxamine 5'-phosphate + Pyruvate  (cytosol)

11. Pyridoxamine 5'-phosphate oxidase (PYAM5PO), EC 1.4.3.5
   H2O + O2 + Pyridoxamine 5'-phosphate => Hydrogen peroxide + Ammonium + Pyridoxal 5'-phosphate  (cytosol)
   Genes: WP_032513090.1 or WP_032513161.1

12. Thiazole phosphate synthesis (THZPSN)
   ATP + L-Cysteine + 1-deoxy-D-xylulose 5-phosphate + L-Tyrosine => 4-Methyl-5-(2-phosphoethyl)-thiazole + L-Alanine + AMP + CO2 + H+ + H2O + Diphosphate + 4-Hydroxy-benzyl alcohol  (cytosol)
   Genes: WP_032513072.1 or WP_032513537.1

13. Thiamine-phosphate diphosphorylase (TMPPP), EC 2.5.1.3
   2-Methyl-4-amino-5-hydroxymethylpyrimidine diphosphate + 4-Methyl-5-(2-phosphoethyl)-thiazole + H+ => Diphosphate + Thiamin monophosphate  (cytosol)
   Genes: WP_032514015.1 or WP_032523350.1

14. Thiamine-phosphate kinase (TMPK), EC 2.7.4.16
   ATP + Thiamin monophosphate => ADP + Thiamine diphosphate  (cytosol)
   Genes: WP_032514081.1

15. 2-oxoglutarate decarboxylase (OXGDC2), EC 4.1.1.71
   2-Oxoglutarate + H+ + Thiamine diphosphate => CO2 + Succinate semialdehyde-thiamin diphosphate anion  (cytosol)
   Genes: WP_032513632.1

16. 2-succinyl-6-hydroxy-2,4-cyclohexadiene 1-carboxylate synthase (SHCHCS2)
   Isochorismate + Succinate semialdehyde-thiamin diphosphate anion => 2-Succinyl-6-hydroxy-2,4-cyclohexadiene-1-carboxylate + Pyruvate + Thiamine diphosphate  (cytosol)
   Genes: WP_032513632.1

17. O-succinylbenzoate-CoA synthase (SUCBZS), EC 4.2.1.113
   2-Succinyl-6-hydroxy-2,4-cyclohexadiene-1-carboxylate => H2O + O-Succinylbenzoate  (cytosol)

18. O-succinylbenzoate-CoA ligase (SUCBZL), EC 6.2.1.26
   ATP + Coenzyme A + O-Succinylbenzoate => AMP + Diphosphate + O-Succinylbenzoyl-CoA  (cytosol)
   Genes: WP_032514811.1

19. Naphthoate synthase (NPHS), EC 4.1.3.36
   O-Succinylbenzoyl-CoA => Coenzyme A + 1,4-Dihydroxy-2-naphthoate  (cytosol)
   Genes: WP_032513633.1

20. 1,4-dihydroxy-2-naphthoate octaprenyltransferase (DHNAOT)
   1,4-Dihydroxy-2-naphthoate + All-trans-Octaprenyl diphosphate => 2-Demethylmenaquinone 8 + CO2 + H+ + Diphosphate  (cytosol)

21. Dihydrofolate synthase (DHFS), EC 6.3.2.17
   ATP + Dihydropteroate + L-Glutamate => ADP + 7,8-Dihydrofolate + H+ + Phosphate  (cytosol)
   Genes: WP_052045070.1

22. Dihydrofolate reductase (DHFR), EC 1.5.1.3
   7,8-Dihydrofolate + H+ + Nicotinamide adenine dinucleotide phosphate - reduced <=> Nicotinamide adenine dinucleotide phosphate + 5,6,7,8-Tetrahydrofolate  (cytosol)

23. Gamma-glutamylcysteine synthetase (GLUCYS), EC 6.3.2.2
   ATP + L-Cysteine + L-Glutamate => ADP + Gamma-L-Glutamyl-L-cysteine + H+ + Phosphate  (cytosol)

24. Glutathione synthetase (GTHS), EC 6.3.2.3
   ATP + Gamma-L-Glutamyl-L-cysteine + Glycine => ADP + Reduced glutathione + H+ + Phosphate  (cytosol)
   Genes: WP_032514640.1

25. Glutathione oxidoreductase (GTHOr), EC 1.8.1.7
   Oxidized glutathione + H+ + Nicotinamide adenine dinucleotide phosphate - reduced <=> 2 Reduced glutathione + Nicotinamide adenine dinucleotide phosphate  (cytosol)
   Genes: WP_032513854.1

26. Glutamyl-tRNA synthetase (GLUTRS), EC 6.1.1.24
   ATP + L-Glutamate + TRNA (Glu) => AMP + L-Glutamyl-tRNA(Glu) + Diphosphate  (cytosol)
   Genes: WP_032513978.1

27. Glutamyl-tRNA reductase (GLUTRR), EC 1.2.1.70
   L-Glutamyl-tRNA(Glu) + H+ + Nicotinamide adenine dinucleotide phosphate - reduced => L-Glutamate 1-semialdehyde + Nicotinamide adenine dinucleotide phosphate + TRNA (Glu)  (cytosol)
   Genes: WP_032514256.1

28. Glutamate-1-semialdehyde aminotransferase (G1SAT), EC 5.4.3.8
   L-Glutamate 1-semialdehyde <=> 5-Amino-4-oxopentanoate  (cytosol)
   Genes: WP_032513943.1

29. Porphobilinogen synthase (PPBNGS), EC 4.2.1.24
   2 5-Amino-4-oxopentanoate => H+ + 2 H2O + Porphobilinogen  (cytosol)
   Genes: WP_032514598.1

30. Hydroxymethylbilane synthase (HMBS), EC 4.3.1.8
   H2O + 4 Porphobilinogen => Hydroxymethylbilane + 4 Ammonium  (cytosol)
   Genes: WP_032513930.1

31. Uroporphyrinogen-III synthase (UPP3S), EC 4.2.1.75
   Hydroxymethylbilane => H2O + Uroporphyrinogen III  (cytosol)
   Genes: WP_032513242.1 or WP_032514814.1

32. Uroporphyrinogen methyltransferase (UPP3MT), EC 2.1.1.107
   2 S-Adenosyl-L-methionine + Uroporphyrinogen III => 2 S-Adenosyl-L-homocysteine + Dihydrosirohydrochlorin + H+  (cytosol)
   Genes: WP_032513242.1

33. Sirohydrochlorin dehydrogenase (NAD) (SHCHD2), EC 1.3.1.76
   Dihydrosirohydrochlorin + Nicotinamide adenine dinucleotide => H+ + Nicotinamide adenine dinucleotide - reduced + Sirohydrochlorin  (cytosol)
   Genes: WP_032513242.1

34. Sirohydrochlorin ferrochelatase (SHCHF), EC 4.99.1.4
   Fe2+ + Sirohydrochlorin => 3 H+ + Siroheme  (cytosol)
   Genes: WP_032513242.1

35. Uroporphyrinogen decarboxylase (uroporphyrinogen III) (UPPDC1), EC 4.1.1.37
   4 H+ + Uroporphyrinogen III => 4 CO2 + Coproporphyrinogen III  (cytosol)
   Genes: WP_032513835.1

36. Coproporphyrinogen oxidase (O2 required) (CPPPGO), EC 1.3.3.3
   Coproporphyrinogen III + 2 H+ + O2 => 2 CO2 + 2 H2O + Protoporphyrinogen IX  (cytosol)
   Genes: WP_032513720.1

37. Protoporphyrinogen oxidase (aerobic) (PPPGO), EC 1.3.3.4
   1.5 O2 + Protoporphyrinogen IX => 3 H2O + Protoporphyrin  (cytosol)
   Genes: WP_032514057.1 or WP_032514383.1

38. Ferrochelatase (FCLT), EC 4.99.1.1
   Fe2+ + Protoporphyrin => 2 H+ + Protoheme  (cytosol)
   Genes: WP_032513902.1

39. Heme O synthase (HEMEOS), EC 2.5.1.-
   Farnesyl diphosphate + H2O + Protoheme => Heme O + Diphosphate  (cytosol)
   Genes: WP_032513352.1

40. Protoporphyrinogen oxidase (anaerobic) (PPPGO3), EC 1.3.3.4
   3 Fumarate + Protoporphyrinogen IX => Protoporphyrin + 3 Succinate  (cytosol)
   Genes: WP_032514383.1

41. O-Phospho-4-hydroxy-L-threonine:2-oxoglutarate aminotransferase (OHPBAT), EC 2.6.1.52
   L-Glutamate + 2-Oxo-3-hydroxy-4-phosphobutanoate <=> 2-Oxoglutarate + O-Phospho-4-hydroxy-L-threonine  (cytosol)

42. S-adenosylmethione:2-demthylmenaquinole methyltransferase (menaquinone 8) (AMMQLT8), EC 2.1.1.163
   2-Demethylmenaquinol 8 + S-Adenosyl-L-methionine => S-Adenosyl-L-homocysteine + H+ + Menaquinol 8  (cytosol)
   Genes: WP_032523587.1

43. 5-amino-6-(5-phosphoribosylamino)uracil reductase (APRAUR), EC 1.1.1.193
   5-Amino-6-(5'-phosphoribosylamino)uracil + H+ + Nicotinamide adenine dinucleotide phosphate - reduced => 5-Amino-6-(5'-phosphoribitylamino)uracil + Nicotinamide adenine dinucleotide phosphate  (cytosol)
   Genes: WP_032513060.1 or WP_032514735.1

44. Pyrimidine phosphatase (PMDPHT), EC 3.1.3.-
   5-Amino-6-(5'-phosphoribitylamino)uracil + H2O => 4-(1-D-Ribitylamino)-5-aminouracil + Phosphate  (cytosol)

45. Riboflavin synthase (RBFSa), EC 2.5.1.78
   4-(1-D-Ribitylamino)-5-aminouracil + 3,4-dihydroxy-2-butanone 4-phosphate => 6,7-Dimethyl-8-(1-D-ribityl)lumazine + 2 H2O + Phosphate  (cytosol)
   Genes: WP_025893656.1

46. Riboflavin synthase (RBFSb), EC 2.5.1.9
   2 6,7-Dimethyl-8-(1-D-ribityl)lumazine => 4-(1-D-Ribitylamino)-5-aminouracil + Riboflavin  (cytosol)
   Genes: WP_032523570.1

47. Riboflavin kinase (RBFK), EC 2.7.1.26
   ATP + Riboflavin => ADP + FMN + H+  (cytosol)
   Genes: WP_032513070.1

48. FMN adenylyltransferase (FMNAT), EC 2.7.7.2
   ATP + FMN + H+ => Flavin adenine dinucleotide oxidized + Diphosphate  (cytosol)
   Genes: WP_032513070.1

49. Aspartate 1-decarboxylase (ASP1DC), EC 4.1.1.15
   L-Aspartate + H+ => Beta-Alanine + CO2  (cytosol)
   Genes: WP_032523585.1

50. Pantothenate synthase (PANTS), EC 6.3.2.1
   Beta-Alanine + ATP + (R)-Pantoate => AMP + H+ + (R)-Pantothenate + Diphosphate  (cytosol)
   Genes: WP_032523497.1

51. Pantothenate kinase (PNTK), EC 2.7.1.33
   ATP + (R)-Pantothenate => D-4'-Phosphopantothenate + ADP + H+  (cytosol)
   Genes: WP_032514464.1 or WP_032514762.1

52. L-aspartate oxidase (ASPO3)
   L-Aspartate + Ubiquinone-8 => H+ + Iminoaspartate + Ubiquinol-8  (cytosol)
   Genes: WP_032514742.1

53. Quinolinate synthase (QULNS), EC 2.5.1.72
   Dihydroxyacetone phosphate + Iminoaspartate => 2 H2O + Phosphate + Quinolinate  (cytosol)
   Genes: WP_032513422.1

54. Nicotinate-nucleotide diphosphorylase (carboxylating) (NNDPR), EC 2.4.2.19
   2 H+ + 5-Phospho-alpha-D-ribose 1-diphosphate + Quinolinate => CO2 + Nicotinate D-ribonucleotide + Diphosphate  (cytosol)
   Genes: WP_032514629.1

55. L-aspartate oxidase (ASPO4)
   L-Aspartate + Menaquinone 8 => H+ + Iminoaspartate + Menaquinol 8  (cytosol)
   Genes: WP_032514742.1

56. L-aspartate oxidase (ASPO5), EC 1.5.99
   L-Aspartate + Fumarate => H+ + Iminoaspartate + Succinate  (cytosol)
   Genes: WP_032514742.1

57. L-aspartate oxidase (ASPO6), EC 1.4.3.16
   L-Aspartate + O2 => H+ + Hydrogen peroxide + Iminoaspartate  (cytosol)
   Genes: WP_032514742.1

58. Biotin synthase (ala-L producing) (BTS2)
   L-Cysteine + Dethiobiotin => L-Alanine + Biotin + 2 H+  (cytosol)
   Genes: WP_032514210.1

59. Biotin synthase (BTS3r), EC 2.8.1.6
   Dethiobiotin + 2 Sulfur <=> Biotin + Hydrogen sulfide  (cytosol)
   Genes: WP_032514738.1

60. Biotin synthase (BTS4), EC 2.8.1.6
   S-Adenosyl-L-methionine + Dethiobiotin + Sulfur => Biotin + 5'-Deoxyadenosine + H+ + L-Methionine  (cytosol)
   Genes: WP_032514210.1

61. 5'-deoxyadenosine nuclosidase (5DOAN)
   5'-Deoxyadenosine + H2O => 5'-deoxyribose + Adenine  (cytosol)

62. 3,4-Dihydroxy-2-butanone-4-phosphate synthase (DB4PS), EC 4.1.99.12
   D-Ribulose 5-phosphate => 3,4-dihydroxy-2-butanone 4-phosphate + Formate + H+  (cytosol)
   Genes: WP_032514372.1

63. 1-hydroxy-2-methyl-2-(E)-butenyl 4-diphosphate reductase (dmpp) (DMPPS), EC 1.17.1.2
   H+ + 1-hydroxy-2-methyl-2-(E)-butenyl 4-diphosphate + Nicotinamide adenine dinucleotide - reduced => Dimethylallyl diphosphate + H2O + Nicotinamide adenine dinucleotide  (cytosol)
   Genes: WP_032514062.1

64. Dimethylallyltranstransferase (DMATT), EC 2.5.1.1
   Dimethylallyl diphosphate + Isopentenyl diphosphate => Geranyl diphosphate + Diphosphate  (cytosol)
   Genes: WP_032513644.1 or WP_032514188.1

65. Geranyltranstransferase (GRTT), EC 2.5.1.10
   Geranyl diphosphate + Isopentenyl diphosphate => Farnesyl diphosphate + Diphosphate  (cytosol)
   Genes: WP_032513644.1 or WP_032514689.1

66. Octaprenyl pyrophosphate synthase (OCTDPS), EC 2.5.1.90
   Farnesyl diphosphate + 5 Isopentenyl diphosphate => All-trans-Octaprenyl diphosphate + 5 Diphosphate  (cytosol)
   Genes: WP_032513644.1

67. Undecaprenyl diphosphate synthase (UDCPDPS), EC 2.5.1, 2.5.1.31, 2.5.1.
   Farnesyl diphosphate + 8 Isopentenyl diphosphate => 8 Diphosphate + Undecaprenyl diphosphate  (cytosol)
   Genes: WP_032514209.1

68. Erythrose 4-phosphate dehydrogenase (E4PD), EC 1.2.1.72
   D-Erythrose 4-phosphate + H2O + Nicotinamide adenine dinucleotide <=> 4-Phospho-D-erythronate + 2 H+ + Nicotinamide adenine dinucleotide - reduced  (cytosol)

69. Erythronate 4-phosphate (4per) dehydrogenase (PERD), EC 1.1.1.290
   4-Phospho-D-erythronate + Nicotinamide adenine dinucleotide <=> H+ + Nicotinamide adenine dinucleotide - reduced + 2-Oxo-3-hydroxy-4-phosphobutanoate  (cytosol)

70. GDP diphosphokinase (GDPDPK), EC 2.7.6.5
   ATP + GDP => AMP + H+ + Guanosine 3',5'-bis(diphosphate)  (cytosol)
   Genes: WP_032514626.1

71. Guanosine-3',5'-bis(diphosphate) 3'-diphosphatase (PPGPPDP), EC 3.1.7.2
   H2O + Guanosine 3',5'-bis(diphosphate) => GDP + Diphosphate  (cytosol)

72. GTP cyclohydrolase I (GTPCI), EC 3.5.4.16
   GTP + H2O => 2-Amino-4-hydroxy-6-(erythro-1,2,3-trihydroxypropyl)dihydropteridine triphosphate + Formate + H+  (cytosol)
   Genes: WP_032513276.1 or WP_032513893.1

73. Dihydroneopterin triphosphate pyrophosphatase (DNTPPA), EC 3.6.1.67
   2-Amino-4-hydroxy-6-(erythro-1,2,3-trihydroxypropyl)dihydropteridine triphosphate + H2O => Dihydroneopterin monophosphate + H+ + Diphosphate  (cytosol)
   Genes: WP_032514218.1

74. Dihydroneopterin monophosphate dephosphorylase (DNMPPA), EC 3.6.1.-
   Dihydroneopterin monophosphate + H2O => Dihydroneopterin + Phosphate  (cytosol)
   Genes: WP_032514218.1

75. GTP diphosphokinase (GTPDPK), EC 2.7.6.5
   ATP + GTP => AMP + Guanosine 3'-diphosphate 5'-triphosphate + H+  (cytosol)
   Genes: WP_032514626.1

76. Guanosine 3'-diphosphate 5'-triphosphate 3'-diphosphatase (GDPTPDP), EC 3.1.7.2
   Guanosine 3'-diphosphate 5'-triphosphate + H2O => GTP + Diphosphate  (cytosol)

77. Hydroxymethylpyrimidine kinase (ATP) (HMPK1), EC 2.7.1.49
   4-Amino-5-hydroxymethyl-2-methylpyrimidine + ATP => 4-Amino-2-methyl-5-phosphomethylpyrimidine + ADP + H+  (cytosol)
   Genes: WP_032514015.1

78. Phosphomethylpyrimidine kinase (PMPK), EC 2.7.4.7
   4-Amino-2-methyl-5-phosphomethylpyrimidine + ATP => 2-Methyl-4-amino-5-hydroxymethylpyrimidine diphosphate + ADP  (cytosol)
   Genes: WP_032514015.1

79. Isochorismate synthase (ICHORS), EC 5.4.4.2
   Chorismate <=> Isochorismate  (cytosol)
   Genes: WP_032514641.1

80. 1-hydroxy-2-methyl-2-(E)-butenyl 4-diphosphate reductase (ipdp) (IPDPS), EC 1.17.1.2
   H+ + 1-hydroxy-2-methyl-2-(E)-butenyl 4-diphosphate + Nicotinamide adenine dinucleotide - reduced => H2O + Isopentenyl diphosphate + Nicotinamide adenine dinucleotide  (cytosol)
   Genes: WP_032514062.1

81. 3-methyl-2-oxobutanoate hydroxymethyltransferase (MOHMT), EC 2.1.2.11
   3-Methyl-2-oxobutanoate + H2O + 5,10-Methylenetetrahydrofolate => 2-Dehydropantoate + 5,6,7,8-Tetrahydrofolate  (cytosol)
   Genes: WP_032523516.1

82. 2-dehydropantoate 2-reductase (DPR), EC 1.1.1.169
   2-Dehydropantoate + H+ + Nicotinamide adenine dinucleotide phosphate - reduced => Nicotinamide adenine dinucleotide phosphate + (R)-Pantoate  (cytosol)
   Genes: WP_032513119.1

83. NAD kinase (NADK), EC 2.7.1.23
   ATP + Nicotinamide adenine dinucleotide => ADP + H+ + Nicotinamide adenine dinucleotide phosphate  (cytosol)
   Genes: WP_032513064.1 or WP_032514669.1

84. NAD nucleosidase (NADN), EC 3.5.1.-
   H2O + Nicotinamide adenine dinucleotide => ADPribose + H+ + Nicotinamide  (cytosol)

85. Nicotinamidase (NNAM), EC 3.5.1.19
   H2O + Nicotinamide => Nicotinate + Ammonium  (cytosol)
   Genes: WP_032513665.1

86. Nicotinic acid mononucleotide pyrophosphorylase (NAMNPP), EC 6.3.4.21
   ATP + H2O + Nicotinate + 5-Phospho-alpha-D-ribose 1-diphosphate => ADP + Nicotinate D-ribonucleotide + Phosphate + Diphosphate  (cytosol)

87. NAD synthase (nh3) (NADS1), EC 6.3.1.5
   ATP + Deamino-NAD+ + Ammonium => AMP + H+ + Nicotinamide adenine dinucleotide + Diphosphate  (cytosol)
   Genes: WP_032513091.1

88. Phosphopantothenoylcysteine decarboxylase (PPCDC), EC 4.1.1.36
   N-((R)-4-Phosphopantothenoyl)-L-cysteine + H+ => CO2 + Pantetheine 4'-phosphate  (cytosol)
   Genes: WP_032514587.1

89. Pantetheine-phosphate adenylyltransferase (PTPATi), EC 2.7.7.3
   ATP + H+ + Pantetheine 4'-phosphate => Dephospho-CoA + Diphosphate  (cytosol)
   Genes: WP_032514380.1

90. Dephospho-CoA kinase (DPCOAK), EC 2.7.1.24
   ATP + Dephospho-CoA => ADP + Coenzyme A + H+  (cytosol)
   Genes: WP_032514115.1

91. Biotin synthase (BTS5)
   [2Fe-2S] iron-sulfur cluster + S-Adenosyl-L-methionine + Dethiobiotin => [2Fe-1S] desulfurated iron-sulfur cluster + Biotin + 5'-Deoxyadenosine + H+ + L-Methionine  (cytosol)
   Genes: WP_032514210.1

92. ISC [2Fe-2S] regeneration (I2FE2SR)
   [2Fe-1S] desulfurated iron-sulfur cluster + IscS with bound sulfur + IscU scaffold protein => 4 H+ + IscS sulfur acceptor protein + IscU with bound [2Fe-2S] cluster  (cytosol)

93. ISC Cysteine desulfuration (ICYSDS)
   L-Cysteine + IscS sulfur acceptor protein => L-Alanine + IscS with bound sulfur  (cytosol)
   Genes: WP_032514650.1

94. ISC [2Fe-2S] Transfer (I2FE2ST)
   4 H+ + IscU with bound [2Fe-2S] cluster => [2Fe-2S] iron-sulfur cluster + IscU scaffold protein  (cytosol)